Organism: Actinidia chinensis
Source: MapMan bin assignment (PLAZA 5.0)

Genes assigned to this bin (4):
Actinidia02606 Actinidia23061 Actinidia23062 Actinidia29444

MapMan bin: Secondary metabolism > phenolics > flavonoid biosynthesis > flavonols > flavonol synthase
Identifier: 9.2.2.6.1
Parent bin: Secondary metabolism > phenolics > flavonoid biosynthesis > flavonols
